Vesicle trafficking > exocytic trafficking > Exocyst complex > component SEC6
Calamus simplicifolius, MapMan bin assignment (PLAZA 5.0)

Identifier: 22.5.1.4
Parent bin: Vesicle trafficking > exocytic trafficking > Exocyst complex

Genes assigned to this bin (1):
- CALSI_Maker00008853
